A KEGG organism pathway
Organism: Sporosarcina pasteurii (Prokaryotes > Bacteria > Bacilli > Sporosarcina)
Genes are placed on KEGG's reference pathway by orthology. The organism may not use every step.
Only part of this genome's gene assignments is listed here.

[Reaction sequence 1 (genes listed for only part of it)]
(1) L-Glutamate => 4-Aminobutanoate. Reaction R00261.
(2) 4-Aminobutanoate <=> Succinate semialdehyde. 4-Aminobutanoate + 2-Oxoglutarate <=> Succinate semialdehyde + L-Glutamate (R01648, EC 2.6.1.19). Catalysed by 4-aminobutyrate aminotransferase: E2C16_03975.
(3) Succinate semialdehyde => Succinate. Succinate semialdehyde + NAD+ + H2O <=> Succinate + NADH + H+ (R00713, EC 1.2.1.16). Catalysed by succinate-semialdehyde dehydrogenase / glutarate-semialdehyde dehydrogenase: E2C16_04185. Alternatively: Succinate semialdehyde + NADP+ + H2O <=> Succinate + NADPH + H+ (R00714, EC 1.2.1.16, 1.2.1.79). Catalysed by succinate-semialdehyde dehydrogenase / glutarate-semialdehyde dehydrogenase: E2C16_04185.

[Reaction sequence 2 (genes listed for only part of it)]
(1) Acetyl-CoA <=> Acetoacetyl-CoA. 2 Acetyl-CoA <=> CoA + Acetoacetyl-CoA (R00238, EC 2.3.1.9). Catalysed by acetyl-CoA C-acetyltransferase: E2C16_03555, E2C16_03570, E2C16_08165, E2C16_11675, E2C16_15555.
(2) Acetoacetyl-CoA + Acetyl-CoA => (S)-3-Hydroxy-3-methylglutaryl-CoA. Reaction R01978.
(3) (S)-3-Hydroxy-3-methylglutaryl-CoA => Acetoacetate + Acetyl-CoA. (S)-3-Hydroxy-3-methylglutaryl-CoA <=> Acetyl-CoA + Acetoacetate (R01360, EC 4.1.3.4). Catalysed by hydroxymethylglutaryl-CoA lyase: E2C16_08170, E2C16_10685.
(4) Acetoacetate <=> (R)-3-Hydroxybutanoate. (R)-3-Hydroxybutanoate + NAD+ <=> Acetoacetate + NADH + H+ (R01361, EC 1.1.1.30). Catalysed by 3-hydroxybutyrate dehydrogenase: E2C16_04400.
(5) From the product of step 3: Acetoacetate => Acetone. Reaction R01366.

[Further reactions]
* Acetoacetate <=> Acetoacetyl-CoA. Succinyl-CoA + Acetoacetate <=> Succinate + Acetoacetyl-CoA (R00410, EC 2.8.3.5). Catalysed by 3-oxoacid CoA-transferase subunit A: E2C16_02475, E2C16_04510; 3-oxoacid CoA-transferase subunit B: E2C16_02480, E2C16_04515.
* Succinate <=> Fumarate. Quinone + Succinate <=> Hydroquinone + Fumarate (R02164, EC 1.3.5.1). Catalysed by succinate dehydrogenase flavoprotein subunit: sdhA (E2C16_03130); succinate dehydrogenase iron-sulfur subunit: sdhB (E2C16_03135); succinate dehydrogenase cytochrome b subunit: E2C16_03125.
* (R)-Malate <=> Pyruvate. (R)-Malate + NAD+ <=> Pyruvate + CO2 + NADH + H+ (R00215, EC 1.1.1.83). Catalysed by tartrate dehydrogenase/decarboxylase / D-malate dehydrogenase: E2C16_10160.
* Pyruvate => (S)-2-Acetolactate. (S)-2-Acetolactate + CO2 <=> 2 Pyruvate (R00226, EC 2.2.1.6). Catalysed by acetolactate synthase I/II/III large subunit: E2C16_03285, ilvB (E2C16_12120); acetolactate synthase I/III small subunit: ilvN (E2C16_12115).
* (R)-Acetoin <=> (R,R)-Butane-2,3-diol. (R,R)-Butane-2,3-diol + NAD+ <=> (R)-Acetoin + NADH + H+ (R02946, EC 1.1.1.4). Catalysed by (R,R)-butanediol dehydrogenase / meso-butanediol dehydrogenase / diacetyl reductase: E2C16_11135.
* Diacetyl => (R)-Acetoin. (R)-Acetoin + NAD+ <=> Diacetyl + NADH + H+ (R02855, EC 1.1.1.303). Catalysed by (R,R)-butanediol dehydrogenase / meso-butanediol dehydrogenase / diacetyl reductase: E2C16_11135.
* Butanal => Butanoyl-CoA. Butanal + CoA + NAD+ <=> Butanoyl-CoA + NADH + H+ (R01172, EC 1.2.1.10). Catalysed by acetaldehyde dehydrogenase (acetylating): E2C16_15630; acetaldehyde dehydrogenase: E2C16_04455, E2C16_12285.
* Butanoyl-CoA => Crotonoyl-CoA. Butanoyl-CoA + FAD <=> FADH2 + Crotonoyl-CoA (R01175, EC 1.3.8.1). Catalysed by butyryl-CoA dehydrogenase: E2C16_11660.
* Butanoic acid <=> Butanoylphosphate. ATP + Butanoic acid <=> ADP + Butanoylphosphate (R01688, EC 2.7.2.7). Catalysed by butyrate kinase: E2C16_05930.
* Crotonoyl-CoA <=> (S)-3-Hydroxybutanoyl-CoA. (S)-3-Hydroxybutanoyl-CoA <=> Crotonoyl-CoA + H2O (R03026, EC 4.2.1.150). Catalysed by short-chain-enoyl-CoA hydratase: E2C16_07945, E2C16_09945.
* (S)-3-Hydroxybutanoyl-CoA <=> Acetoacetyl-CoA. (S)-3-Hydroxybutanoyl-CoA + NAD+ <=> Acetoacetyl-CoA + NADH + H+ (R01975, EC 1.1.1.35). Catalysed by 3-hydroxyacyl-CoA dehydrogenase: E2C16_01160.
* (S)-3-Hydroxybutanoyl-CoA <=> Acetoacetyl-CoA. (S)-3-Hydroxybutanoyl-CoA + NADP+ <=> Acetoacetyl-CoA + NADPH + H+ (R01976, EC 1.1.1.157). Catalysed by 3-hydroxybutyryl-CoA dehydrogenase: E2C16_04415, E2C16_11670.
* (R)-3-Hydroxybutanoyl-CoA <=> Acetoacetyl-CoA. (R)-3-Hydroxybutanoyl-CoA + NADP+ <=> Acetoacetyl-CoA + NADPH + H+ (R01977, EC 1.1.1.36). Catalysed by acetoacetyl-CoA reductase: fabG (E2C16_04280).
* (R)-3-Hydroxybutanoyl-CoA <=> Crotonoyl-CoA. (R)-3-Hydroxybutanoyl-CoA <=> Crotonoyl-CoA + H2O (R03027, EC 4.2.1.55). Catalysed by 3-hydroxybutyryl-CoA dehydratase: E2C16_02790, E2C16_15565.
* (R)-3-Hydroxybutanoyl-CoA <=> Poly-beta-hydroxybutyrate. n (R)-3-Hydroxybutanoyl-CoA <=> Poly-beta-hydroxybutyrate + n CoA (R04254, EC 2.3.1.304). Catalysed by poly[(R)-3-hydroxyalkanoate] polymerase subunit PhaC: phaC (E2C16_04275).
* Succinyl-CoA <=> Succinate. Succinyl-CoA + Acetate <=> Acetyl-CoA + Succinate (R10343, EC 2.8.3.18). Catalysed by succinyl-CoA:acetate CoA-transferase: E2C16_13665.
* meso-2,3-Butanediol <=> (S)-Acetoin. meso-2,3-Butanediol + NAD+ <=> (S)-Acetoin + NADH + H+ (R10504, EC 1.1.1.-). Catalysed by (R,R)-butanediol dehydrogenase / meso-butanediol dehydrogenase / diacetyl reductase: E2C16_11135.

The pathway described above: Butanoate metabolism - Sporosarcina pasteurii
KEGG pathway spae00650
Class: Metabolism > Carbohydrate metabolism
